# Phosphotransferase system (PTS) - Corynebacterium phocae
KEGG pathway cpho02060
Organism: Corynebacterium phocae (Prokaryotes > Bacteria > Actinomycetota > Corynebacterium)
The steps and any description are KEGG's general ones. This genome's genes are matched to them by orthology.
Class: Environmental Information Processing > Membrane transport

The phosphoenolpyruvate (PEP)-dependent phosphotransferase system (PTS) is a major mechanism used by bacteria for uptake of carbohydrates, particularly hexoses, hexitols, and disaccharides, where the source of energy is from PEP. The PTS consists of two general components, enzyme I (EI) and histidine phosphocarrier protein (HPr), and of membrane-bound sugar specific permeases (enzymes II). Each enzyme II (EII) complex consists of one or two hydrophobic integral membrane domains (domains C and D) and two hydrophilic domains (domains A and B). EII complexes may exist as distinct proteins or as a single multidomain protein. The PTS catalyzes the uptake of carbohydrates and their conversion into their respective phosphoesters during transport. There are four successive phosphoryl transfers in the PTS. Initial autophosphorylation of EI, using PEP as a substrate, is followed by transfer of the phosphoryl group from EI to HPr. EIIA catalyzes the self-phosphoryl transfer from HPr after which the phosphoryl group is transferred to histidine or cysteine residues of EIIB. The sugar is transported through the membrane-bound EIIC and is phosphorylated by the appropriate sugar-specific EIIB.

Interactions and regulation (reference wiring, genes placed by orthology)
  CPHO_05145 [ptsI] activates CPHO_05135 [ptsH] by phosphorylation.
  CPHO_05135 [ptsH] activates CPHO_02190 [crr]/CPHO_02180 [crr] and CPHO_06535 [bglF] by phosphorylation.
  CPHO_02190 [crr]/CPHO_02180 [crr] is linked to D-Glucose 6-phosphate (relation type not given).
  CPHO_02190 [crr]/CPHO_02180 [crr] is linked to Maltose 6'-phosphate/D-Glucose 6-phosphate (relation type not given).
  CPHO_06535 [bglF] is linked to Arbutin 6-phosphate/Salicin 6-phosphate (relation type not given).
  CPHO_02190 [crr]/CPHO_02180 [crr] is linked to Arbutin 6-phosphate/Salicin 6-phosphate/6-Phospho-beta-D-glucosyl-(1,4)-D-glucose (relation type not given).
  CPHO_02190 [crr]/CPHO_02180 [crr] is linked to N-Acetylmuramic acid 6-phosphate (relation type not given).
  CPHO_02190 [crr]/CPHO_02180 [crr] is linked to alpha,alpha'-Trehalose 6-phosphate (relation type not given).
  D-Glucose is linked to CPHO_02190 [crr]/CPHO_02180 [crr] (relation type not given).
  CPHO_05140 [fruK] is linked to beta-D-Fructose 1,6-bisphosphate (relation type not given).
  Maltose/D-Glucose is linked to CPHO_02190 [crr]/CPHO_02180 [crr] (relation type not given).
  Arbutin/Salicin is linked to CPHO_06535 [bglF] (relation type not given).
  Arbutin/Salicin/Cellobiose is linked to CPHO_02190 [crr]/CPHO_02180 [crr] (relation type not given).
  alpha,alpha-Trehalose is linked to CPHO_02190 [crr]/CPHO_02180 [crr] (relation type not given).
  N-Acetylmuramate is linked to CPHO_02190 [crr]/CPHO_02180 [crr] (relation type not given).

Genes
  CPHO_05145: phosphoenolpyruvate-protein phosphotransferase [K08483; EC 2.7.3.9]
  CPHO_05135: serine kinase [K02784]
  CPHO_02190: hypothetical protein [K02777; EC 2.7.1.-]
  CPHO_02180: hypothetical protein [K02777; EC 2.7.1.-]
  CPHO_06535: PTS mannose transporter subunit IIABC [K02757; EC 2.7.1.-]
  CPHO_05140: phosphofructokinase [K00882; EC 2.7.1.56]
